One subsystem of EMBL GEMs Niastella populi 208, a genome-scale metabolic model of Niastella populi 208: 4 reactions and 8 genes.
The model file names no subsystems; reactions are grouped by the subsystem or pathway that their identifiers have in BiGG, VMH, KEGG or MetaCyc, so a group may be only a fragment of its pathway.

1. Methylglyoxal synthase, EC 4.2.3.3
   Dihydroxyacetone phosphate -> Methylglyoxal + Phosphate  (cytosol)
   Genes: WP_081159447.1 or WP_081171207.1 (can also be spontaneous)

2. Aldose reductase (methylglyoxal), EC 1.1.1.-
   H+ + Methylglyoxal + Nicotinamide adenine dinucleotide phosphate - reduced -> Acetol + Nicotinamide adenine dinucleotide phosphate  (cytosol)
   Genes: WP_081158826.1 or WP_081169567.1

3. Lactoylglutathione lyase, EC 4.4.1.5
   Reduced glutathione + Methylglyoxal -> (R)-S-Lactoylglutathione  (cytosol)
   Genes: WP_081162631.1 or WP_081171628.1

4. Hydroxyacylglutathione hydrolase, EC 3.1.2.6
   H2O + (R)-S-Lactoylglutathione -> Reduced glutathione + H+ + D-Lactate  (cytosol)
   Genes: WP_081159717.1 or WP_081160311.1

Subsystem: Methylglyoxal Metabolism